Membrane Lipid Metabolism in Streptomyces coelicolor A3 2
Subsystem of EMBL GEMs Streptomyces coelicolor A3 2, a genome-scale metabolic model of Streptomyces coelicolor A3 2. It holds 51 reactions and 35 genes.
The model file names no subsystems; reactions are grouped by the subsystem or pathway that their identifiers have in BiGG, VMH, KEGG or MetaCyc, so a group may be only a fragment of its pathway.

1. Acyl-CoA dehydrogenase (butanoyl-CoA) (ACOAD1f), EC 1.3.99.3
   Butanoyl-CoA + Flavin adenine dinucleotide oxidized <=> Crotonoyl-CoA + Flavin adenine dinucleotide reduced  (cytosol)
   Genes: NP_625487.1 or NP_625488.1 or NP_625975.1 or NP_627272.1 or NP_630100.1 or NP_630552.1 or NP_733617.1

2. 3-hydroxyacyl-CoA dehydratase (3-hydroxybutanoyl-CoA) (ECOAH1), EC 4.2.1.55
   (S)-3-Hydroxybutanoyl-CoA <=> Crotonoyl-CoA + H2O  (cytosol)
   Genes: NP_624687.1 or NP_629083.1 or NP_629292.1 or NP_629596.1 or NP_630137.1

3. Acyl-CoA dehydrogenase (hexanoyl-CoA) (ACOAD2f), EC 1.3.99.3
   Flavin adenine dinucleotide oxidized + Hexanoyl-CoA (n-C6:0CoA) <=> Flavin adenine dinucleotide reduced + Trans-Hex-2-enoyl-CoA  (cytosol)
   Genes: NP_625487.1 or NP_625488.1 or NP_625975.1 or NP_627272.1 or NP_630100.1 or NP_630552.1 or NP_733617.1

4. 3-hydroxyacyl-CoA dehydratase (3-hydroxyhexanoyl-CoA) (ECOAH2), EC 4.2.1.74
   (S)-3-Hydroxyhexanoyl-CoA <=> H2O + Trans-Hex-2-enoyl-CoA  (cytosol)
   Genes: NP_624687.1 or NP_626106.1 or NP_629083.1 or NP_629292.1 or NP_629596.1 or NP_630137.1

5. Acyl-CoA dehydrogenase (octanoyl-CoA) (ACOAD3f), EC 1.3.99.3
   Flavin adenine dinucleotide oxidized + Octanoyl-CoA (n-C8:0CoA) <=> Flavin adenine dinucleotide reduced + Trans-Oct-2-enoyl-CoA  (cytosol)
   Genes: NP_625487.1 or NP_625488.1 or NP_625975.1 or NP_627272.1 or NP_630100.1 or NP_733617.1

6. 3-hydroxyacyl-CoA dehydratase (3-hydroxyoctanoyl-CoA) (ECOAH3), EC 4.2.1.74
   (S)-3-Hydroxyoctanoyl-CoA <=> H2O + Trans-Oct-2-enoyl-CoA  (cytosol)
   Genes: NP_624687.1 or NP_626106.1 or NP_629083.1 or NP_629292.1 or NP_629596.1 or NP_630137.1

7. Acyl-CoA dehydrogenase (dodecanoyl-CoA) (ACOAD5f), EC 1.3.99.3
   Dodecanoyl-CoA (n-C12:0CoA) + Flavin adenine dinucleotide oxidized => Trans-Dodec-2-enoyl-CoA + Flavin adenine dinucleotide reduced  (cytosol)
   Genes: NP_625487.1 or NP_625488.1 or NP_625975.1 or NP_627272.1 or NP_630100.1 or NP_733617.1

8. 3-hydroxyacyl-CoA dehydratase (3-hydroxydodecanoyl-CoA) (ECOAH5), EC 4.2.1.74
   (S)-3-Hydroxydodecanoyl-CoA <=> Trans-Dodec-2-enoyl-CoA + H2O  (cytosol)
   Genes: NP_624687.1 or NP_629292.1 or NP_629596.1 or NP_630137.1

9. Acyl-CoA dehydrogenase (tetradecanoyl-CoA) (ACOAD6f), EC 1.3.99.3
   Flavin adenine dinucleotide oxidized + Tetradecanoyl-CoA (n-C14:0CoA) <=> Flavin adenine dinucleotide reduced + Trans-Tetradec-2-enoyl-CoA  (cytosol)
   Genes: NP_625487.1 or NP_625488.1 or NP_625975.1 or NP_627272.1 or NP_630100.1 or NP_733617.1

10. 3-cis-2-trans-enoyl-CoA isomerase (CTECOAI6), EC 5.3.3.8
   Tetradecenoyl-CoA (n-C14:1CoA) <=> Trans-Tetradec-2-enoyl-CoA  (cytosol)
   Genes: NP_624687.1 or NP_629292.1 or NP_629596.1

11. 3-hydroxyacyl-CoA dehydratase (3-hydroxytetradecanoyl-CoA) (ECOAH6), EC 4.2.1.74
   (S)-3-Hydroxytetradecanoyl-CoA <=> H2O + Trans-Tetradec-2-enoyl-CoA  (cytosol)
   Genes: NP_624687.1 or NP_626106.1 or NP_629083.1 or NP_629292.1 or NP_629596.1 or NP_630137.1

12. Acyl-CoA dehydrogenase (octadecanoyl-CoA) (ACOAD8f)
   Flavin adenine dinucleotide oxidized + Stearoyl-CoA (n-C18:0CoA) <=> Flavin adenine dinucleotide reduced + Trans-Octadec-2-enoyl-CoA  (cytosol)
   Genes: NP_625487.1 or NP_625488.1 or NP_625975.1 or NP_627272.1 or NP_630100.1 or NP_733617.1

13. 3-cis-2-trans-enoyl-CoA isomerase (CTECOAI8), EC 5.3.3.8
   Octadecenoyl-CoA (n-C18:1CoA) <=> Trans-Octadec-2-enoyl-CoA  (cytosol)
   Genes: NP_624687.1 or NP_629292.1 or NP_629596.1

14. 3-hydroxyacyl-CoA dehydratase (3-hydroxyoctadecanoyl-CoA) (ECOAH8), EC 4.2.1.134
   (S)-3-Hydroxyoctadecanoyl-CoA <=> H2O + Trans-Octadec-2-enoyl-CoA  (cytosol)
   Genes: NP_624687.1 or NP_629292.1 or NP_629596.1 or NP_630137.1

15. 3-cis-2-trans-enoyl-CoA isomerase (CTECOAI7), EC 5.3.3.8
   Hexadecenoyl-CoA (n-C16:1CoA) <=> Trans-Hexadec-2-enoyl-CoA  (cytosol)
   Genes: NP_624687.1 or NP_629292.1 or NP_629596.1

16. Acyl-CoA dehydrogenase (hexadecanoyl-CoA) (ACOAD7f), EC 1.3.99.3
   Flavin adenine dinucleotide oxidized + Palmitoyl-CoA (n-C16:0CoA) <=> Flavin adenine dinucleotide reduced + Trans-Hexadec-2-enoyl-CoA  (cytosol)
   Genes: NP_625487.1 or NP_625488.1 or NP_625975.1 or NP_627272.1 or NP_630100.1 or NP_733617.1

17. 3-hydroxyacyl-CoA dehydratase (3-hydroxyhexadecanoyl-CoA) (ECOAH7), EC 4.2.1.74
   (S)-3-Hydroxyhexadecanoyl-CoA <=> H2O + Trans-Hexadec-2-enoyl-CoA  (cytosol)
   Genes: NP_624687.1 or NP_626106.1 or NP_629083.1 or NP_629292.1 or NP_629596.1 or NP_630137.1

18. Acetyl-CoA C-acetyltransferase (ACACT1r), EC 2.3.1.9
   2 Acetyl-CoA <=> Acetoacetyl-CoA + Coenzyme A  (cytosol)
   Genes: NP_625609.1 or NP_627299.1 or NP_628666.1 or NP_629538.1 or NP_630860.1 or NP_631033.1

19. 3-hydroxyacyl-CoA dehydrogenase (acetoacetyl-CoA) (HACD1), EC 1.1.1.35
   Acetoacetyl-CoA + H+ + Nicotinamide adenine dinucleotide - reduced <=> (S)-3-Hydroxybutanoyl-CoA + Nicotinamide adenine dinucleotide  (cytosol)
   Genes: NP_629524.1 or NP_630137.1

20. 3-hydroxyacyl-CoA dehydrogenase (acetoacetyl-CoA) (HACD1i), EC 1.1.1.35
   (S)-3-Hydroxybutanoyl-CoA + Nicotinamide adenine dinucleotide => Acetoacetyl-CoA + H+ + Nicotinamide adenine dinucleotide - reduced  (cytosol)
   Genes: NP_630137.1

21. 3-ketoacyl-CoA thiolase (KAT1), EC 2.3.1.9
   Acetoacetyl-CoA + Coenzyme A => 2 Acetyl-CoA  (cytosol)
   Genes: NP_625609.1 or NP_628666.1

22. Acetyl-CoA C-acyltransferase (butanoyl-CoA) (r) (ACACT2r), EC 2.3.1.9
   Acetyl-CoA + Butanoyl-CoA <=> 3-Oxohexanoyl-CoA + Coenzyme A  (cytosol)
   Genes: NP_625609.1 or NP_627299.1 or NP_628666.1 or NP_630860.1

23. 3-hydroxyacyl-CoA dehydrogenase (3-oxohexanoyl-CoA) (HACD2), EC 1.1.1.35
   3-Oxohexanoyl-CoA + H+ + Nicotinamide adenine dinucleotide - reduced <=> (S)-3-Hydroxyhexanoyl-CoA + Nicotinamide adenine dinucleotide  (cytosol)
   Genes: NP_629524.1 or NP_630137.1

24. 3-hydroxyacyl-CoA dehydrogenase (3-oxohexanoyl-CoA) (HACD2i), EC 1.1.1.35
   (S)-3-Hydroxyhexanoyl-CoA + Nicotinamide adenine dinucleotide => 3-Oxohexanoyl-CoA + H+ + Nicotinamide adenine dinucleotide - reduced  (cytosol)
   Genes: NP_630137.1

25. Acetyl-CoA C-acyltransferase (hexanoyl-CoA) (r) (ACACT3r), EC 2.3.1.9
   Acetyl-CoA + Hexanoyl-CoA (n-C6:0CoA) <=> 3-Oxooctanoyl-CoA + Coenzyme A  (cytosol)
   Genes: NP_625609.1 or NP_627299.1 or NP_628666.1 or NP_630860.1

26. 3-hydroxyacyl-CoA dehydrogenase (3-oxooctanoyl-CoA) (HACD3), EC 1.1.1.35
   3-Oxooctanoyl-CoA + H+ + Nicotinamide adenine dinucleotide - reduced <=> (S)-3-Hydroxyoctanoyl-CoA + Nicotinamide adenine dinucleotide  (cytosol)
   Genes: NP_629524.1 or NP_630137.1

27. 3-hydroxyacyl-CoA dehydrogenase (3-oxooctanoyl-CoA) (HACD3i), EC 1.1.1.35
   (S)-3-Hydroxyoctanoyl-CoA + Nicotinamide adenine dinucleotide => 3-Oxooctanoyl-CoA + H+ + Nicotinamide adenine dinucleotide - reduced  (cytosol)
   Genes: NP_630137.1

28. Acetyl-CoA C-acyltransferase (octanoyl-CoA) (r) (ACACT4r), EC 2.3.1.9
   Acetyl-CoA + Octanoyl-CoA (n-C8:0CoA) <=> 3-Oxodecanoyl-CoA + Coenzyme A  (cytosol)
   Genes: NP_625609.1 or NP_627299.1 or NP_628666.1 or NP_630860.1

29. 3-hydroxyacyl-CoA dehydrogenase (3-oxodecanoyl-CoA) (HACD4), EC 1.1.1.35
   3-Oxodecanoyl-CoA + H+ + Nicotinamide adenine dinucleotide - reduced <=> (S)-3-Hydroxydecanoyl-CoA + Nicotinamide adenine dinucleotide  (cytosol)
   Genes: NP_629524.1 or NP_630137.1

30. 3-hydroxyacyl-CoA dehydratase (3-hydroxydecanoyl-CoA) (ECOAH4), EC 4.2.1.74
   (S)-3-Hydroxydecanoyl-CoA <=> Trans-Dec-2-enoyl-CoA + H2O  (cytosol)
   Genes: NP_624687.1 or NP_626106.1 or NP_629083.1 or NP_629292.1 or NP_629596.1 or NP_630137.1

31. Acyl-CoA dehydrogenase (decanoyl-CoA) (ACOAD4f), EC 1.3.99.3
   Decanoyl-CoA (n-C10:0CoA) + Flavin adenine dinucleotide oxidized <=> Trans-Dec-2-enoyl-CoA + Flavin adenine dinucleotide reduced  (cytosol)
   Genes: NP_625487.1 or NP_625488.1 or NP_625975.1 or NP_627272.1 or NP_630100.1 or NP_733617.1

32. 3-hydroxyacyl-CoA dehydrogenase (3-oxodecanoyl-CoA) (HACD4i), EC 1.1.1.35
   (S)-3-Hydroxydecanoyl-CoA + Nicotinamide adenine dinucleotide => 3-Oxodecanoyl-CoA + H+ + Nicotinamide adenine dinucleotide - reduced  (cytosol)
   Genes: NP_630137.1

33. Acetyl-CoA C-acyltransferase (dodecanoyl-CoA) (r) (ACACT6r), EC 2.3.1.9
   Acetyl-CoA + Dodecanoyl-CoA (n-C12:0CoA) <=> 3-Oxotetradecanoyl-CoA + Coenzyme A  (cytosol)
   Genes: NP_625609.1 or NP_628666.1 or NP_630860.1

34. 3-hydroxyacyl-CoA dehydrogenase (3-oxotetradecanoyl-CoA) (HACD6), EC 1.1.1.35
   3-Oxotetradecanoyl-CoA + H+ + Nicotinamide adenine dinucleotide - reduced <=> (S)-3-Hydroxytetradecanoyl-CoA + Nicotinamide adenine dinucleotide  (cytosol)
   Genes: NP_629524.1 or NP_630137.1

35. 3-hydroxyacyl-CoA dehydrogenase (3-oxotetradecanoyl-CoA) (HACD6i), EC 1.1.1.35
   (S)-3-Hydroxytetradecanoyl-CoA + Nicotinamide adenine dinucleotide => 3-Oxotetradecanoyl-CoA + H+ + Nicotinamide adenine dinucleotide - reduced  (cytosol)
   Genes: NP_630137.1

36. Acetyl-CoA C-acyltransferase (tetradecanoyl-CoA) (r) (ACACT7r), EC 2.3.1.9
   Acetyl-CoA + Tetradecanoyl-CoA (n-C14:0CoA) <=> 3-Oxohexadecanoyl-CoA + Coenzyme A  (cytosol)
   Genes: NP_625609.1 or NP_627299.1 or NP_628666.1 or NP_630860.1

37. 3-hydroxyacyl-CoA dehydrogenase (3-oxohexadecanoyl-CoA) (HACD7), EC 1.1.1.35
   3-Oxohexadecanoyl-CoA + H+ + Nicotinamide adenine dinucleotide - reduced <=> (S)-3-Hydroxyhexadecanoyl-CoA + Nicotinamide adenine dinucleotide  (cytosol)
   Genes: NP_629524.1 or NP_630137.1

38. 3-hydroxyacyl-CoA dehydrogenase (3-oxohexadecanoyl-CoA) (HACD7i), EC 1.1.1.35
   (S)-3-Hydroxyhexadecanoyl-CoA + Nicotinamide adenine dinucleotide => 3-Oxohexadecanoyl-CoA + H+ + Nicotinamide adenine dinucleotide - reduced  (cytosol)
   Genes: NP_630137.1

39. Acetyl-CoA acyltransferase (hexadecanoyl-CoA), (r) (ACACT8r)
   3-Oxooctadecanoyl-CoA + Coenzyme A <=> Acetyl-CoA + Palmitoyl-CoA (n-C16:0CoA)  (cytosol)
   Genes: NP_625609.1 or NP_628666.1 or NP_630860.1

40. Acetyl-CoA carboxylase (ACCOAC), EC 6.4.1.2
   Acetyl-CoA + ATP + Bicarbonate => ADP + H+ + Malonyl-CoA + Phosphate  (cytosol)
   Genes: NP_626688.1 and NP_629079.1

41. Malonyl-CoA-ACP transacylase (MCOATA), EC 2.3.1.86
   Acyl carrier protein + Malonyl-CoA <=> Coenzyme A + Malonyl-[acyl-carrier protein]  (cytosol)
   Genes: NP_626633.1

42. Beta-ketoacyl-ACP synthase (KAS14), EC 2.3.1.86
   Acetyl-ACP + H+ + Malonyl-[acyl-carrier protein] => Acyl carrier protein + Acetoacetyl-ACP + CO2  (cytosol)
   Genes: NP_624862.1 or NP_625495.1 or NP_626636.1 or NP_630007.1 or NP_630009.1 or (NP_627458.1 and NP_630007.1)

43. Acetyl-CoA ACP transacylase (ACOATA), EC 2.3.1.86
   Acyl carrier protein + Acetyl-CoA <=> Acetyl-ACP + Coenzyme A  (cytosol)
   Genes: NP_624862.1 or NP_627458.1 or NP_630007.1 or NP_630009.1 or NP_630897.1 or (NP_624863.1 and NP_627458.1)

44. Beta-ketoacyl-ACP synthase (2) (KAS15), EC 2.3.1.180
   Acetyl-CoA + H+ + Malonyl-[acyl-carrier protein] => Acetoacetyl-ACP + CO2 + Coenzyme A  (cytosol)
   Genes: NP_627458.1 or NP_630007.1 or NP_630009.1 or NP_630897.1 or (NP_627458.1 and NP_630007.1)

45. 3-hydroxy-myristoyl-ACP synthesis (KAS16)
   Dodecanoyl-ACP (n-C12:0ACP) + 2 H+ + Malonyl-[acyl-carrier protein] + Nicotinamide adenine dinucleotide phosphate - reduced => (R)-3-Hydroxytetradecanoyl-[acyl-carrier protein] + Acyl carrier protein + CO2 + Nicotinamide adenine dinucleotide phosphate  (cytosol)
   Genes: (NP_626636.1 and NP_629236.1) or (NP_625631.1 and NP_627458.1 and NP_630007.1) or (NP_625887.1 and NP_627458.1 and NP_630007.1) or (NP_627458.1 and NP_628476.1 and NP_630007.1)

46. Malonyl-ACP decarboxylase (MACPD), EC 4.1.1.87
   H+ + Malonyl-[acyl-carrier protein] => Acetyl-ACP + CO2  (cytosol)
   Genes: NP_630007.1 or NP_630009.1

47. Acetyl-CoA C-acyltransferase (decanoyl-CoA) (r) (ACACT5r), EC 2.3.1.9
   3-Oxododecanoyl-CoA + Coenzyme A => Acetyl-CoA + Decanoyl-CoA (n-C10:0CoA)  (cytosol)
   Genes: NP_625609.1 or NP_628666.1 or NP_630860.1

48. 3-hydroxyacyl-CoA dehydrogenase (3-oxododecanoyl-CoA) (HACD5), EC 1.1.1.35
   3-Oxododecanoyl-CoA + H+ + Nicotinamide adenine dinucleotide - reduced <=> (S)-3-Hydroxydodecanoyl-CoA + Nicotinamide adenine dinucleotide  (cytosol)
   Genes: NP_629524.1 or NP_630137.1

49. 3-hydroxyacyl-CoA dehydrogenase (3-oxododecanoyl-CoA) (HACD5i), EC 1.1.1.35
   (S)-3-Hydroxydodecanoyl-CoA + Nicotinamide adenine dinucleotide => 3-Oxododecanoyl-CoA + H+ + Nicotinamide adenine dinucleotide - reduced  (cytosol)
   Genes: NP_630137.1

50. 3-hydroxyacyl-CoA dehydrogenase (3-oxooctadecanoyl-CoA), peroxisomal (HACD8), EC 1.1.1.35
   3-Oxooctadecanoyl-CoA + H+ + Nicotinamide adenine dinucleotide - reduced <=> (S)-3-Hydroxyoctadecanoyl-CoA + Nicotinamide adenine dinucleotide  (cytosol)
   Genes: NP_629524.1 or NP_630137.1

51. 3-hydroxyacyl-CoA dehydrogenase (3-oxooctadecanoyl-CoA) (HACD8i), EC 1.1.1.35
   (S)-3-Hydroxyoctadecanoyl-CoA + Nicotinamide adenine dinucleotide => 3-Oxooctadecanoyl-CoA + H+ + Nicotinamide adenine dinucleotide - reduced  (cytosol)
   Genes: NP_630137.1